Riboflavin biosynthesis in Trinickia dabaoshanensis

Class: Cofactor biosynthesis. Proteins placed by automatic annotation (unreviewed entries).

Sub-pathway: 2-hydroxy-3-oxobutyl phosphate from D-ribulose 5-phosphate
Step 1 of 1: 3,4-dihydroxy-2-butanone-4-phosphate synthase (EC 4.1.99.12). Genes: ribB (C0Z18_14395, A0A2N7VPS4), ribB (C0Z18_08235, A0A2N7VVI9)
  D-ribulose 5-phosphate = (2S)-2-hydroxy-3-oxobutyl phosphate + formate + H(+) [RHEA:18457]

Sub-pathway: 5-amino-6-(D-ribitylamino)uracil from GTP
Step 1 of 4: GTP cyclohydrolase II (EC 3.5.4.25). Genes: ribA (C0Z18_06135, A0A2N7VY69)
  GTP + 4 H2O = 2,5-diamino-6-hydroxy-4-(5-phosphoribosylamino)-pyrimidine + formate + 2 phosphate + 3 H(+) [RHEA:23704]
Step 2 of 4: diaminohydroxyphosphoribosylaminopyrimidine deaminase (EC 3.5.4.26); 5-amino-6-(5-phosphoribosylamino)uracil reductase (EC 1.1.1.193). Genes: ribD (C0Z18_14500, A0A2N7VPH9)
  2,5-diamino-6-hydroxy-4-(5-phosphoribosylamino)-pyrimidine + H2O + H(+) = 5-amino-6-(5-phospho-D-ribosylamino)uracil + NH4(+) [RHEA:21868]
  5-amino-6-(5-phospho-D-ribitylamino)uracil + NADP(+) = 5-amino-6-(5-phospho-D-ribosylamino)uracil + NADPH + H(+) [RHEA:17845]

Sub-pathway: riboflavin from 2-hydroxy-3-oxobutyl phosphate and 5-amino-6-(D-ribitylamino)uracil
Step 1 of 2: 6,7-dimethyl-8-ribityllumazine synthase (EC 2.5.1.78). Genes: ribH (C0Z18_14390, A0A2N7VPC5)
  (2S)-2-hydroxy-3-oxobutyl phosphate + 5-amino-6-(D-ribitylamino)uracil = 6,7-dimethyl-8-(1-D-ribityl)lumazine + phosphate + 2 H2O + H(+) [RHEA:26152]
